AMP biosynthesis via salvage pathway in [Clostridium] scindens ATCC 35704

Class: Purine metabolism. Proteins placed by automatic annotation (unreviewed entries).

Sub-pathway: AMP from ADP
Step 1 of 1: adenylate kinase (EC 2.7.4.3). Genes: adk (HDCHBGLK_00514, B0NFG0)
  AMP + ATP = 2 ADP [RHEA:12973]

Sub-pathway: AMP from adenine
Step 1 of 1: adenine phosphoribosyltransferase (EC 2.4.2.7). Genes: apt (HDCHBGLK_03416, B0NCG4)
  AMP + diphosphate = 5-phospho-alpha-D-ribose 1-diphosphate + adenine [RHEA:16609]
